Organism: Tripterygium wilfordii
Source: MapMan bin assignment (PLAZA 5.0)

Genes assigned to this bin (10):
TWI15G0760 TWI18G0557 TWI31G1239 TWI32G0067 TWI34G1893 TWI53G2024 TWI60G1082 TWI74G0272 TWI79G1011 TWI81G0392

MapMan bin: Phytohormone action > auxin > transport > polar auxin transport > auxin transporter (PIN)
Identifier: 11.2.4.1.1
Parent bin: Phytohormone action > auxin > transport > polar auxin transport
